1-deoxy-D-xylulose 5-phosphate biosynthesis in Mycobacterium shinjukuense

Class: Metabolic intermediate biosynthesis. Proteins placed by automatic annotation (unreviewed entries).

Sub-pathway: 1-deoxy-D-xylulose 5-phosphate from D-glyceraldehyde 3-phosphate and pyruvate
Step 1 of 1: 1-deoxy-D-xylulose-5-phosphate synthase (EC 2.2.1.7). Genes: dxs2 (MSHI_06110, A0A7I7MKL7), dxs (MSHI_20380, A0A7I7MQR7)
  D-glyceraldehyde 3-phosphate + pyruvate + H(+) = 1-deoxy-D-xylulose 5-phosphate + CO2 [RHEA:12605]
